Lus10003199.g targets
Linum usitatissimum, PlantRegMap

Targets with a motif in a conserved element (64):
Lus10000470.g Lus10000689.g Lus10001686.g Lus10001735.g Lus10002518.g Lus10003262.g Lus10004196.g Lus10004262.g Lus10004741.g Lus10004840.g Lus10004887.g Lus10005403.g Lus10005908.g Lus10006655.g Lus10007132.g Lus10007534.g Lus10008347.g Lus10008727.g Lus10008881.g Lus10010449.g Lus10011013.g Lus10011706.g Lus10011983.g Lus10012078.g Lus10012107.g
Lus10013355.g Lus10014019.g Lus10015933.g Lus10016828.g Lus10016829.g Lus10016918.g Lus10018661.g Lus10018785.g Lus10019668.g Lus10020597.g Lus10020902.g Lus10020910.g Lus10022674.g Lus10022838.g Lus10023069.g Lus10023173.g Lus10023226.g Lus10025361.g Lus10025474.g Lus10027606.g Lus10028219.g Lus10029078.g Lus10029400.g Lus10029473.g Lus10030717.g
Lus10031423.g Lus10031672.g Lus10033913.g Lus10034461.g Lus10034668.g Lus10034757.g Lus10035412.g Lus10036027.g Lus10038284.g Lus10039096.g Lus10041577.g Lus10042140.g Lus10042172.g Lus10043150.g
